Organism: Trochodendron aralioides
Source: MapMan bin assignment (PLAZA 5.0)

Genes assigned to this bin (1):
- TAR627G0387

MapMan bin: Coenzyme metabolism > FMN/FAD biosynthesis > riboflavin synthase (RibC)
Identifier: 7.10.8
Parent bin: Coenzyme metabolism > FMN/FAD biosynthesis
